Protein lipoylation via exogenous pathway in Longilinea arvoryzae

Class: Protein modification. Proteins placed by automatic annotation (unreviewed entries).

Sub-pathway: protein N(6)-(lipoyl)lysine from lipoate
Step 1 of 2: lipoate--protein ligase (EC 6.3.1.20). Genes: LARV_01075 (A0A0S7BIB0)
  L-lysyl-[lipoyl-carrier protein] + (R)-lipoate + ATP = N(6)-[(R)-lipoyl]-L-lysyl-[lipoyl-carrier protein] + AMP + diphosphate + H(+) [RHEA:49288]
